Vibrio cholerae W7G

Carbohydrate-active enzymes of this genome, by CAZy family (locus or protein name [GenBank protein]).
Taxonomy ID: 666
Lineage: cellular organisms; Bacteria; Pseudomonadati; Pseudomonadota; Gammaproteobacteria; Vibrionales; Vibrionaceae; Vibrio
Glycoside Hydrolases (GH) in 33 proteins; GlycosylTransferases (GT) in 27 proteins; Polysaccharide Lyases (PL) in 1 proteins; Carbohydrate Esterases (CE) in 3 proteins; Auxiliary Activitys (AA) in 2 proteins; Carbohydrate-Binding Modules (CBM) in 15 proteins

GH1 (1): HPY09_06805 [QKU70712.1]
GH2 (1): HPY09_02745 [QKU69985.1]
GH3 (1): HPY09_10695 (NagZ) [QKU71423.1]
GH9 (1): HPY09_11065 [QKU71492.1]
GH13 (3): HPY09_14725 [QKU72241.1]; HPY09_18310 [QKU72808.1]; HPY09_09775 (TreC) [QKU71255.1]
GH18+CBM5 (2): HPY09_09010 [QKU71991.1]; HPY09_13665 [QKU72047.1]
GH20 (2): HPY09_03280 [QKU70085.1]; HPY09_11075 [QKU71494.1]
GH23 (4): HPY09_10660 (SltY) [QKU71416.1]; HPY09_19635 [QKU73165.1]; HPY09_11745 (MltC) [QKU71613.1]; HPY09_09970 (MltF) [QKU71293.1]
GH23+CBM50+CBM50+CBM50 (1): HPY09_03190 [QKU70068.1]
GH32 (1): HPY09_16740 [QKU72522.1]
GH36 (1): HPY09_06065 [QKU70583.1]
GH73 (1): HPY09_03405 (FlgJ) [QKU70110.1]
GH94 (1): HPY09_11080 [QKU71495.1]
GH102 (1): HPY09_02835 (MltA) [QKU70002.1]
GH103 (1): HPY09_04570 [QKU70316.1]
GH186 (1): HPY09_08005 [QKU70933.1]
GHnc (5): HPY09_05275 [QKU70451.1]; HPY09_14735 [QKU72243.1]; HPY09_07375 [QKU71972.1]; HPY09_04290 (MltG) [QKU70262.1]; HPY09_09590 [QKU71226.1]
GT1 (1): HPY09_02035 [QKU69856.1]
GT2 (4): HPY09_12985 [QKU71807.1]; HPY09_12935 [QKU71797.1]; HPY09_08010 (MdoH) [QKU70934.1]; HPY09_13075 [QKU71825.1]
GT4 (4): HPY09_12975 [QKU71805.1]; HPY09_12955 [QKU71801.1]; HPY09_09695 [QKU71997.1]; HPY09_09720 [QKU71249.1]
GT4+CE4 (1): HPY09_13010 [QKU71812.1]
GT5 (1): HPY09_05895 (GlgA) [QKU70550.1]
GT9 (3): HPY09_13080 [QKU71826.1]; HPY09_13030 (WaaF) [QKU71816.1]; HPY09_13070 [QKU71824.1]
GT19 (1): HPY09_03145 (LpxB) [QKU70059.1]
GT25 (1): HPY09_13025 [QKU71815.1]
GT26 (1): HPY09_09685 [QKU71243.1]
GT28 (1): HPY09_02440 (MurG) [QKU69932.1]
GT30 (1): HPY09_13040 [QKU71818.1]
GT32 (1): HPY09_13035 [QKU71817.1]
GT35 (1): HPY09_13600 [QKU72036.1]
GT51 (2): HPY09_11130 (MrcB) [QKU71504.1]; HPY09_01295 [QKU69722.1]
GT107+GT107 (1): HPY09_12835 [QKU71778.1]
GT119 (2): HPY09_02435 (FtsW) [QKU69931.1]; HPY09_09585 (MrdB) [QKU71225.1]
GT121 (1): HPY09_13020 [QKU71814.1]
PLnc (1): HPY09_09675 [QKU71241.1]
CE9 (1): HPY09_09380 (NagA) [QKU71185.1]
CE11 (1): HPY09_02465 (LpxC) [QKU69937.1]
AA10+CBM5 (1): HPY09_14170 [QKU72138.1]
AA10+CBM73 (1): HPY09_18095 (GbpA) [QKU72771.1]
CBM5+GH18 (1): HPY09_17555 [QKU72673.1]
CBM5+GH19 (1): HPY09_10315 [QKU71355.1]
CBM41+CBM41+CBM48+GH13 (1): HPY09_01005 (PulA) [QKU69665.1]
CBM48+GH13 (2): HPY09_13610 (GlgB) [QKU72037.1]; HPY09_19085 (GlgX) [QKU72952.1]
CBM50 (3): HPY09_13880 [QKU72087.1]; HPY09_00175 [QKU69527.1]; HPY09_11470 (NlpD) [QKU71561.1]
CBM50+CBM50+CBM50 (1): HPY09_12320 [QKU71706.1]